A KEGG organism pathway
Organism: Osmerus eperlanus (European smelt) (Eukaryotes > Animals > Fishes > other Teleostei)
Genes are placed on KEGG's reference pathway by orthology. The organism may not use every step.

## Reaction sequence 1 (genes listed for only part of it)
Step 1: D-Glucose 1-phosphate => UDP-glucose. UTP + D-Glucose 1-phosphate <=> Diphosphate + UDP-glucose (R00289, EC 2.7.7.9). Catalysed by UTP--glucose-1-phosphate uridylyltransferase: 134008434, ugp2b (134022158).
Step 2: UDP-glucose => UDP-glucuronate. UDP-glucose + H2O + 2 NAD+ <=> UDP-glucuronate + 2 NADH + 2 H+ (R00286, EC 1.1.1.22). Catalysed by UDPglucose 6-dehydrogenase: 134013638, ugdh (134034281).
Step 3: UDP-glucuronate <=> beta-D-Glucuronoside. UDP-glucuronate + ROH <=> UDP + beta-D-Glucuronoside (R01383, EC 2.4.1.17). Catalysed by glucuronosyltransferase: 134016462, 134016463, 134016466, 134021530, 134028548, 134031083.
Step 4: beta-D-Glucuronoside => D-Glucuronate. H2O + beta-D-Glucuronoside <=> D-Glucuronate + Alcohol (R01478, EC 3.2.1.31). Catalysed by beta-glucuronidase: gusb (134040130).
Step 5: D-Glucuronate <=> L-Gulonate. L-Gulonate + NADP+ <=> D-Glucuronate + NADPH + H+ (R01481, EC 1.1.1.2). Catalysed by alcohol dehydrogenase (NADP+): akr1a1a (134011897), akr1a1b (134012842).
Step 6: L-Gulonate <=> L-Gulono-1,4-lactone. L-Gulono-1,4-lactone + H2O <=> L-Gulonate (R02933, EC 3.1.1.17). Catalysed by gluconolactonase: rgn (134007955).
Step 7: L-Gulono-1,4-lactone => Ascorbate. Reaction R03184 then R00647 or R10053. No gene is listed for this step.

## Reaction sequence 2 (genes listed for only part of it)
Step 1: myo-Inositol => D-Glucuronate. myo-Inositol + Oxygen <=> D-Glucuronate + H2O (R01184, EC 1.13.99.1). Catalysed by inositol oxygenase: 134021166.
Step 2: D-Glucuronate <=> D-Glucuronate 1-phosphate. ATP + D-Glucuronate <=> ADP + D-Glucuronate 1-phosphate (R01476, EC 2.7.1.43). Catalysed by glucuronokinase: gkup (134028836).
Step 3: D-Glucuronate 1-phosphate => UDP-glucuronate. Reaction R01381. No gene is listed for this step.

## Further reactions
  L-Galactose => L-Galactono-1,4-lactone. L-Galactose + NAD+ <=> L-Galactono-1,4-lactone + NADH + H+ (R07675, EC 1.1.1.122). Catalysed by D-threo-aldose 1-dehydrogenase: hsd17b14 (134036466).
  UDP-glucuronate => D-Glucuronate. UDP-glucuronate + H2O <=> UDP + D-Glucuronate (R08615, EC 2.4.1.17). Catalysed by glucuronosyltransferase: 134016462, 134016463, 134016466, 134021530, 134028548, 134031083.
  D-Glucuronolactone <=> D-Glucarate. D-Glucuronolactone + NAD+ + 2 H2O <=> D-Glucarate + NADH + H+ (R02957, EC 1.2.1.3). Catalysed by aldehyde dehydrogenase (NAD+): aldh16a1 (134009054), 134023437, 134029259, 134029494, aldh3a2b (134039728); aldehyde dehydrogenase family 9 member A1: 134012841, aldh9a1b (134036045); aldehyde dehydrogenase family 7 member A1: aldh7a1 (134038452).
  2,5-Dioxopentanoate <=> 2-Oxoglutarate. 2,5-Dioxopentanoate + NADP+ + H2O <=> 2-Oxoglutarate + NADPH + H+ (R00264, EC 1.2.1.3). Catalysed by aldehyde dehydrogenase (NAD+): aldh16a1, 134023437, 134029259, 134029494, aldh3a2b.

The pathway described above: Ascorbate and aldarate metabolism - Osmerus eperlanus (European smelt)
KEGG pathway oep00053
Class: Metabolism > Carbohydrate metabolism
